Two-component system - Lentzea sp. JNUCC 0626
KEGG pathway lent02020
Organism: Lentzea sp. JNUCC 0626 (Prokaryotes > Bacteria > Actinomycetota > Lentzea)
The steps and any description are KEGG's general ones. This genome's genes are matched to them by orthology.
Only part of this genome's gene assignments is listed here.
Class: Environmental Information Processing > Signal transduction

[Genes]
* glnA (JNUCC0626_27425): glutamine synthetase [K01915; EC 6.3.1.2]
* glnA (JNUCC0626_27515): glutamine synthetase [K01915; EC 6.3.1.2]
* mtrA (JNUCC0626_38660): two-component system, OmpR family, response regulator MtrA [K07670]
